One subsystem of AGORA2 Lactobacillus salivarius HO66 ATCC 11741, a genome-scale metabolic model of Lactobacillus salivarius HO66 ATCC 11741, version 2.01: 6 reactions and 7 genes.
Reactions are grouped by the subsystem they have in other AGORA2 strains.

1. Ferroxidase, EC 1.16.3.1
   4 Fe2+ + 4 H+ + O2 → 4 Fe3+ + 2 H2O  (cytoplasm)
   Genes: 525364.3.peg.223
   MetaNetX MNXR2250

2. GTP diphosphokinase, EC 2.7.6.5
   ATP + GTP → AMP + Guanosine 3-diphosphate 5-triphosphate + H+  (cytoplasm)
   Genes: 525364.3.peg.1807 or 525364.3.peg.786
   MetaNetX MNXR69192

3. Riboflavin Kinase, EC 2.7.1.26
   ATP + Riboflavin → ADP + FMN + H+  (cytoplasm)
   Genes: 525364.3.615_19_17.peg
   KEGG R00549; MetaNetX MNXR103429

4. FMN Adenylyltransferase, EC 2.7.7.2
   ATP + FMN + H+ → FAD + Diphosphate  (cytoplasm)
   Genes: 525364.3.615_19_17.peg
   Rhea 17240; KEGG R00161; MetaNetX MNXR95501

5. FMN reductase, EC 1.5.1.29
   FMN + H+ + NADH → Reduced FMN + NAD+  (cytoplasm)
   Genes: 525364.3.peg.1543
   MetaNetX MNXR69003

6. FMN reductase, EC 1.5.1.29
   FMN + H+ + NADPH → Reduced FMN + NADP+  (cytoplasm)
   Genes: 525364.3.peg.1329 or 525364.3.peg.1543 or 525364.3.peg.1651
   MetaNetX MNXR68997

Genes: 525364.3.peg.223, 525364.3.615_19_17.peg, 525364.3.peg.1543, 525364.3.peg.1329, 525364.3.peg.1651, 525364.3.peg.1807, 525364.3.peg.786

Subsystem: Vitamin B2 metabolism